Pathway: Pyrimidine metabolism - Yamadazyma tenuis
KEGG pathway cten00240
Organism: Yamadazyma tenuis (Eukaryotes > Fungi > Ascomycetes > Pichiomycetes)
The steps and any description are KEGG's general ones. This genome's genes are matched to them by orthology.
Class: Metabolism > Nucleotide metabolism

[Pyrimidine ribonucleotide biosynthesis, UMP => UDP/UTP,CDP/CTP (module M00052, complete in this genome)]
(1) UMP <=> UDP. ATP + UMP <=> ADP + UDP (R00158, EC 2.7.4.14). Catalysed by UMP-CMP kinase: URA6 (90981593).
(2) UDP <=> UTP. ATP + UDP <=> ADP + UTP (R00156, EC 2.7.4.6). Catalysed by nucleoside-diphosphate kinase: YNK1 (18247934).
(3) UTP => CTP. ATP + UTP + Ammonia <=> ADP + Orthophosphate + CTP (R00571, EC 6.3.4.2). Catalysed by CTP synthase: URA7 (18248532). Alternatively: ATP + UTP + L-Glutamine + H2O <=> ADP + Orthophosphate + CTP + L-Glutamate (R00573, EC 6.3.4.2). Catalysed by CTP synthase: URA7.
(4) CTP <=> CDP. ATP + CDP <=> ADP + CTP (R00570, EC 2.7.4.6). Catalysed by nucleoside-diphosphate kinase: YNK1.

[Deoxyribonucleotide biosynthesis, ADP/GDP/CDP/UDP => dATP/dGTP/dCTP/dUTP (module M00053, complete in this genome)]
(1) ADP => dADP. dADP + Thioredoxin disulfide + H2O <=> Thioredoxin + ADP (R02017, EC 1.17.4.1). Catalysed by ribonucleoside-diphosphate reductase subunit M1: RNR1 (18245529), RNR3 (18249900); ribonucleoside-diphosphate reductase subunit M2: RNR21 (18246365).
(2) dADP => dATP. ATP + dADP <=> ADP + dATP (R01137, EC 2.7.4.6). Catalysed by nucleoside-diphosphate kinase: YNK1.
(3) New starting compound: GDP => dGDP. dGDP + Thioredoxin disulfide + H2O <=> GDP + Thioredoxin (R02019, EC 1.17.4.1). Catalysed by ribonucleoside-diphosphate reductase subunit M1: RNR1, RNR3; ribonucleoside-diphosphate reductase subunit M2: RNR21.
(4) dGDP => dGTP. ATP + dGDP <=> ADP + dGTP (R01857, EC 2.7.4.6). Catalysed by nucleoside-diphosphate kinase: YNK1.
(5) New starting compound: CDP => dCDP. dCDP + Thioredoxin disulfide + H2O <=> Thioredoxin + CDP (R02024, EC 1.17.4.1). Catalysed by ribonucleoside-diphosphate reductase subunit M1: RNR1, RNR3; ribonucleoside-diphosphate reductase subunit M2: RNR21.
(6) dCDP <=> dCTP. ATP + dCDP <=> ADP + dCTP (R02326, EC 2.7.4.6). Catalysed by nucleoside-diphosphate kinase: YNK1.
(7) New starting compound: UDP => dUDP. dUDP + Thioredoxin disulfide + H2O <=> Thioredoxin + UDP (R02018, EC 1.17.4.1). Catalysed by ribonucleoside-diphosphate reductase subunit M1: RNR1, RNR3; ribonucleoside-diphosphate reductase subunit M2: RNR21.
(8) dUDP <=> dUTP. ATP + dUDP <=> ADP + dUTP (R02331, EC 2.7.4.6). Catalysed by nucleoside-diphosphate kinase: YNK1.

[De novo pyrimidine biosynthesis, glutamine (+ PRPP) => UMP (module M00051, partly present)]
(1) L-Glutamine => Carbamoyl phosphate. 2 ATP + L-Glutamine + HCO3- + H2O <=> 2 ADP + Orthophosphate + L-Glutamate + Carbamoyl phosphate (R00575, EC 6.3.5.5). Catalysed by carbamoyl-phosphate synthase large subunit: CPA2 (18250836); carbamoyl-phosphate synthase small subunit: CPA1 (18248062); carbamoyl-phosphate synthase / aspartate carbamoyltransferase: URA2 (18246155).
(2) Carbamoyl phosphate => N-Carbamoyl-L-aspartate. Carbamoyl phosphate + L-Aspartate <=> Orthophosphate + N-Carbamoyl-L-aspartate (R01397, EC 2.1.3.2). Catalysed by carbamoyl-phosphate synthase / aspartate carbamoyltransferase: URA2.
(3) N-Carbamoyl-L-aspartate <=> (S)-Dihydroorotate. Reaction R01993. No gene is listed for this step.
(4) (S)-Dihydroorotate <=> Orotate. (S)-Dihydroorotate + Quinone <=> Orotate + Hydroquinone (R01868, EC 1.3.5.2). Catalysed by dihydroorotate dehydrogenase: URA1 (90981848).
(5) Orotate + 5-Phospho-alpha-D-ribose 1-diphosphate <=> Orotidine 5'-phosphate. Orotidine 5'-phosphate + Diphosphate <=> Orotate + 5-Phospho-alpha-D-ribose 1-diphosphate (R01870, EC 2.4.2.10). Catalysed by orotate phosphoribosyltransferase: URA5 (18248493).
(6) Orotidine 5'-phosphate => UMP. Orotidine 5'-phosphate <=> UMP + CO2 (R00965, EC 4.1.1.23). Catalysed by orotidine-5'-phosphate decarboxylase: URA3 (18250140).

[Pyrimidine deoxyribonucleotide biosynthesis, UDP => dTTP (module M00938, partly present)]
(1) UDP => dUDP. Reaction R02018 (RNR1, RNR3, RNR21), as in step 7 of module M00053.
(2) dUDP <=> dUTP. Reaction R02331 (YNK1), as in step 8 of module M00053.
(3) dUTP => dUMP. Reaction R02100. No gene is listed for this step.
(4) dUMP => dTMP. dUMP + 5,10-Methylenetetrahydrofolate <=> Dihydrofolate + dTMP (R02101, EC 2.1.1.45). Catalysed by thymidylate synthase: CDC21 (90981934).
(5) dTMP => dTDP. ATP + dTMP <=> ADP + dTDP (R02094, EC 2.7.4.9). Catalysed by dTMP kinase: CDC8 (18248049).
(6) dTDP <=> dTTP. ATP + dTDP <=> ADP + dTTP (R02093, EC 2.7.4.6). Catalysed by nucleoside-diphosphate kinase: YNK1.

[Further reactions]
3-Oxopropanoate => 3-Hydroxypropanoate. 3-Hydroxypropanoate + NADP+ <=> 3-Oxopropanoate + NADPH + H+ (R09289, EC 1.1.1.-). Catalysed by 3-hydroxy acid dehydrogenase / malonic semialdehyde reductase: PSN45_005144 (18245694), PSN45_001149 (18248060), PSN45_001148 (18250494).
Uracil => UMP. UMP + Diphosphate <=> Uracil + 5-Phospho-alpha-D-ribose 1-diphosphate (R00966, EC 2.4.2.9). Catalysed by uracil phosphoribosyltransferase: FUR1 (90982296).
UMP => Uridine. UMP + H2O <=> Uridine + Orthophosphate (R00963, EC 3.1.3.5). Catalysed by 5'/3'-nucleotidase: PHO100 (18248315).
Uridine => UMP. ATP + Uridine <=> ADP + UMP (R00964, EC 2.7.1.48). Catalysed by uridine kinase: PSN45_005301 (18245637), URK1 (18249406).
Uridine => UMP. UTP + Uridine <=> UDP + UMP (R00967). Catalysed by uridine kinase: PSN45_005301, URK1.
Uridine => UMP. GTP + Uridine <=> GDP + UMP (R00968, EC 2.7.1.48). Catalysed by uridine kinase: PSN45_005301, URK1.
Uridine => UMP. ITP + Uridine <=> IDP + UMP (R00970). Catalysed by uridine kinase: PSN45_005301, URK1.
Uridine => Uracil. Uridine + H2O <=> Uracil + D-Ribose (R01080, EC 3.2.2.3). Catalysed by uridine nucleosidase: URH1 (18248240).
Uridine => UMP. dGTP + Uridine <=> dGDP + UMP (R01880). Catalysed by uridine kinase: PSN45_005301, URK1.
Uridine => UMP. dTTP + Uridine <=> dTDP + UMP (R02097). Catalysed by uridine kinase: PSN45_005301, URK1.
Uridine => UMP. dCTP + Uridine <=> dCDP + UMP (R02327). Catalysed by uridine kinase: PSN45_005301, URK1.
Uridine => UMP. dUTP + Uridine <=> dUDP + UMP (R02332). Catalysed by uridine kinase: PSN45_005301, URK1.
UDP => UMP. UDP + H2O <=> UMP + Orthophosphate (R00155, EC 3.6.1.5). Catalysed by Golgi apyrase: PSN45_001526 (18246281), YND1 (18249199).
dUMP => dUDP. ATP + dUMP <=> ADP + dUDP (R02098, EC 2.7.4.9). Catalysed by dTMP kinase: CDC8.
dUMP => Deoxyuridine. dUMP + H2O <=> Deoxyuridine + Orthophosphate (R02102, EC 3.1.3.5, 3.1.3.89). Catalysed by 5'/3'-nucleotidase: PHO100; 5'-deoxynucleotidase: PSN45_003992 (90982142).
dTMP => Thymidine. dTMP + H2O <=> Thymidine + Orthophosphate (R01569, EC 3.1.3.5, 3.1.3.89). Catalysed by 5'/3'-nucleotidase: PHO100; 5'-deoxynucleotidase: PSN45_003992.
dTDP => dTMP. dTDP + H2O <=> dTMP + Orthophosphate (R02092, EC 3.6.1.5). Catalysed by Golgi apyrase: PSN45_001526, YND1.
dTTP => dTDP. dTTP + H2O <=> dTDP + Orthophosphate (R02095, EC 3.6.1.5). Catalysed by Golgi apyrase: PSN45_001526, YND1.
UTP => UDP. UTP + H2O <=> UDP + Orthophosphate (R00159, EC 3.6.1.5). Catalysed by Golgi apyrase: PSN45_001526, YND1.
Cytidine => CMP. ATP + Cytidine <=> ADP + CMP (R00513, EC 2.7.1.48). Catalysed by uridine kinase: PSN45_005301, URK1.
CMP => Cytidine. CMP + H2O <=> Cytidine + Orthophosphate (R00511, EC 3.1.3.5). Catalysed by 5'/3'-nucleotidase: PHO100.
Cytidine => CMP. UTP + Cytidine <=> UDP + CMP (R00516). Catalysed by uridine kinase: PSN45_005301, URK1.
CMP <=> CDP. ATP + CMP <=> ADP + CDP (R00512, EC 2.7.4.14). Catalysed by UMP-CMP kinase: URA6.
CDP => CMP. CDP + H2O <=> CMP + Orthophosphate (R00514, EC 3.6.1.5). Catalysed by Golgi apyrase: PSN45_001526, YND1.
dCMP => dUMP. dCMP + H2O <=> dUMP + Ammonia (R01663, EC 3.5.4.12). Catalysed by dCMP deaminase: DCD1 (18247724).
dCMP => Deoxycytidine. dCMP + H2O <=> Deoxycytidine + Orthophosphate (R01664, EC 3.1.3.5, 3.1.3.89). Catalysed by 5'/3'-nucleotidase: PHO100; 5'-deoxynucleotidase: PSN45_003992.
dCMP <=> dCDP. ATP + dCMP <=> ADP + dCDP (R01665, EC 2.7.4.14). Catalysed by UMP-CMP kinase: URA6.
2'-Deoxy-5-hydroxymethylcytidine-5'-diphosphate => 2'-Deoxy-5-hydroxymethylcytidine-5'-triphosphate. 2'-Deoxy-5-hydroxymethylcytidine-5'-diphosphate + ATP <=> 2'-Deoxy-5-hydroxymethylcytidine-5'-triphosphate + ADP (R00139, EC 2.7.4.6). Catalysed by nucleoside-diphosphate kinase: YNK1.
Deoxycytidine => Deoxyuridine. Deoxycytidine + H2O <=> Deoxyuridine + Ammonia (R02485, EC 3.5.4.5). Catalysed by cytidine deaminase: PSN45_000558 (18247818).
Cytidine => CMP. GTP + Cytidine <=> GDP + CMP (R00517, EC 2.7.1.48). Catalysed by uridine kinase: PSN45_005301, URK1.
Cytidine => CMP. dATP + Cytidine <=> dADP + CMP (R01548). Catalysed by uridine kinase: PSN45_005301, URK1.
Cytidine => Uridine. Cytidine + H2O <=> Uridine + Ammonia (R01878, EC 3.5.4.5). Catalysed by cytidine deaminase: PSN45_000558.
Cytidine => CMP. dGTP + Cytidine <=> dGDP + CMP (R02091). Catalysed by uridine kinase: PSN45_005301, URK1.
Cytidine => CMP. dCTP + Cytidine <=> dCDP + CMP (R02371). Catalysed by uridine kinase: PSN45_005301, URK1.
Cytidine => CMP. dUTP + Cytidine <=> dUDP + CMP (R02372). Catalysed by uridine kinase: PSN45_005301, URK1.
CTP => CDP. CTP + H2O <=> CDP + Orthophosphate (R00569, EC 3.6.1.5). Catalysed by Golgi apyrase: PSN45_001526, YND1.
3'-UMP => Uridine. 3'-UMP + H2O <=> Uridine + Orthophosphate (R01877, EC 3.1.3.6). Catalysed by 5'/3'-nucleotidase: PHO100.
3'-CMP => Cytidine. 3'-CMP + H2O <=> Cytidine + Orthophosphate (R02370, EC 3.1.3.6). Catalysed by 5'/3'-nucleotidase: PHO100.

[Modules complete in this genome]
Pyrimidine ribonucleotide biosynthesis, UMP => UDP/UTP,CDP/CTP (M00052)
Deoxyribonucleotide biosynthesis, ADP/GDP/CDP/UDP => dATP/dGTP/dCTP/dUTP (M00053)
